phaeogem Ectocarpus subulatus: PWY1ZNC-1
Organism: Ectocarpus subulatus
4 reactions and 10 genes.

- H+ + sulfate + ATP <-> diphosphate + adenosine 5'-phosphosulfate in the cytosol. ATP:sulfate adenylyltransferase, encoded by (EsuBft1476_8) or (EsuBft44_8) or (EsuBft1551_4) or (EsuBft709_6) or (EsuBft709_7) or (EsuBft957_15) or (EsuBft957_15 and EsuBft709_7) or (EsuBft709_8).
- adenosine 5'-phosphosulfate + ATP -> H+ + 3'-phosphoadenylyl-sulfate + ADP in the cytosol. ATP:adenylylsulfate 3'-phosphotransferase, encoded by (EsuBft1476_8) or (EsuBft709_6) or (EsuBft78_22) or (EsuBft44_8) or (EsuBft957_15) or (EsuBft709_7) or (EsuBft957_15 and EsuBft709_7) or (EsuBft709_8).
- 3'-phosphoadenylyl-sulfate + a reduced thioredoxin -> adenosine 3',5'-bisphosphate + sulfite + an oxidized thioredoxin + 2 H+ in the cytosol. 1.8.4.8-RXN, encoded by EsuBft341_12.
- sulfite + 6 a reduced ferredoxin [iron-sulfur] cluster + 8 H+ -> hydrogen sulfide + 6 an oxidized ferredoxin [iron-sulfur] cluster + 3 H2O in the cytosol. SULFITE-REDUCTASE-FERREDOXIN-RXN, encoded by EsuBft540_2.

Genes: EsuBft341_12, EsuBft1476_8, EsuBft709_6, EsuBft78_22, EsuBft44_8, EsuBft957_15, EsuBft709_7, EsuBft709_8, EsuBft1551_4, EsuBft540_2